A KEGG organism pathway
Organism: Parasteatoda tepidariorum (common house spider) (Eukaryotes > Animals > other Arthropods > Chelicerates)
Projected from a reference pathway through KEGG orthologs, so not all of it need apply to this organism.

[Genes]
- 107440805: proton-coupled folate transporter [K14613]
- 107451887: 5-formyltetrahydrofolate cyclo-ligase [K01934; EC 6.3.3.2]
- 107454541: 5-formyltetrahydrofolate cyclo-ligase [K01934; EC 6.3.3.2]
- 122270296: 5-formyltetrahydrofolate cyclo-ligase [K01934; EC 6.3.3.2]
- 107455422: ATP-binding cassette sub-family [K05668]

This pathway is Folate transport and metabolism - Parasteatoda tepidariorum (common house spider).
KEGG pathway ptep04981
Class: Organismal Systems > Digestive system
